UTP23: predicted functional interactions
Reactome functional interaction network. Organism: Homo sapiens.

UTP23 has a predicted functional interaction (classifier score) with BYSL (0.90), DCAF13 (0.92), DDX51 (0.88), DKC1 (0.89), EMG1 (0.92), FCF1 (0.96), FTSJ3 (0.94), GTPBP4 (0.90), KRR1 (0.98), NHP2 (0.96), NOLC1 (0.89), NOP14 (0.89), NOP2 (0.93), NSA2 (0.94), PAK1IP1 (0.89), RPL7 (0.89), RPLP0 (0.89), RPS19 (0.89), RPS28 (0.91), RPS6 (0.89), RRP1 (0.93), RRP36 (0.90), RRP7A (0.96), RRP8 (0.92), RRP9 (0.96), UTP14A (0.89), UTP20 (0.89), UTP6 (0.89).